Fatty acid beta-oxidation in Fimbriiglobus ruber

Class: Lipid metabolism. Proteins placed by automatic annotation (unreviewed entries).

Member: 3-hydroxyacyl-CoA dehydrogenase (EC 1.1.1.35). Genes: FRUB_00998 (A0A225EDA7)
  a (3S)-3-hydroxyacyl-CoA + NAD(+) = a 3-oxoacyl-CoA + NADH + H(+) [RHEA:22432]
